CTP biosynthesis via de novo pathway in Corynebacterium wankanglinii

Class: Pyrimidine metabolism. Proteins placed by automatic annotation (unreviewed entries).

Sub-pathway: UDP from UMP (UMPK route)
Step 1 of 1: UMP kinase (EC 2.7.4.22). Genes: pyrH (HMA55_04520, A0A7H0K8W7)
  UMP + ATP = UDP + ADP [RHEA:24400]
